CMP-3-deoxy-D-manno-octulosonate biosynthesis in Pseudoduganella violacea

Class: Nucleotide-sugar biosynthesis. Proteins placed by automatic annotation (unreviewed entries).

Sub-pathway: CMP-3-deoxy-D-manno-octulosonate from 3-deoxy-D-manno-octulosonate and CTP
Step 1 of 1: 3-deoxy-manno-octulosonate cytidylyltransferase (EC 2.7.7.38). Genes: kdsB (FHS03_002631, A0A7W5BAH6)
  3-deoxy-alpha-D-manno-oct-2-ulosonate + CTP = CMP-3-deoxy-beta-D-manno-octulosonate + diphosphate [RHEA:23448]
